External stimuli response > virus > virus infection > resistance factor (BTR1)
Aegilops tauschii, MapMan bin assignment (PLAZA 5.0)

Identifier: 26.11.3.2
Parent bin: External stimuli response > virus > virus infection

Genes assigned to this bin (2):
- AET6Gv20145300
- AET6Gv20973300
